# Drug metabolism - other enzymes - Cebus imitator (Panamanian white-faced capuchin)
KEGG pathway cimi00983
Organism: Cebus imitator (Panamanian white-faced capuchin) (Eukaryotes > Animals > Mammals > Primates)
Genes are placed on KEGG's reference pathway by orthology. The organism may not use every step.
Class: Metabolism > Xenobiotics biodegradation and metabolism

Reactions:
  Capecitabine (JAN/USP/INN) => 5'-Deoxy-5-fluorocytidine. Capecitabine + H2O <=> 5'-Deoxy-5-fluorocytidine + 1-Pentanol + CO2 (R08220, EC 3.1.1.1). Catalysed by carboxylesterase 1: 108298171, 108298172; carboxylesterase 2: CES2 (108311718).
  5'-Deoxy-5-fluorocytidine => Doxifluridine (JP19/INN). 5'-Deoxy-5-fluorocytidine + H2O <=> 5'-Deoxy-5-fluorouridine + Ammonia (R08221, EC 3.5.4.5). Catalysed by cytidine deaminase: CDA (108287827).
  Doxifluridine (JP19/INN) => Fluorouracil (JP19/USP/INN). 5'-Deoxy-5-fluorouridine + Orthophosphate <=> 5-FU + 5-Deoxyribose-1-phosphate (R08222, EC 2.4.2.4). Catalysed by thymidine phosphorylase: TYMP (108286834).
  Fluorouracil (JP19/USP/INN) => 5,6-Dihydro-5-fluorouracil. 5-FU + NADPH + H+ <=> 5,6-Dihydro-5-fluorouracil + NADP+ (R08226, EC 1.3.1.2). Catalysed by dihydropyrimidine dehydrogenase (NADP+): DPYD (108286187).
  5,6-Dihydro-5-fluorouracil => alpha-Fluoro-beta-ureidopropionic acid. 5,6-Dihydro-5-fluorouracil + H2O <=> alpha-Fluoro-beta-ureidopropionic acid (R08227, EC 3.5.2.2). Catalysed by dihydropyrimidinase: DPYS (108304680).
  alpha-Fluoro-beta-ureidopropionic acid => alpha-Fluoro-beta-alanine. alpha-Fluoro-beta-ureidopropionic acid + H2O <=> alpha-Fluoro-beta-alanine + CO2 + Ammonia (R08228, EC 3.5.1.6). Catalysed by beta-ureidopropionase: UPB1 (108282267).
  Fluorouracil (JP19/USP/INN) <=> 5-Fluorouridine. 5-FU + alpha-D-Ribose 1-phosphate <=> 5-Fluorouridine + Orthophosphate (R08229, EC 2.4.2.3). Catalysed by uridine phosphorylase: UPP1 (108284176), UPP2 (108317113).
  5-Fluorouridine => 5-Fluorouridine monophosphate. 5-Fluorouridine + ATP <=> 5-Fluorouridine monophosphate + ADP (R08232, EC 2.7.1.48). Catalysed by uridine kinase: UCK2 (108308303), UCK1 (108282982), UCKL1 (108293965).
  5-Fluorouridine monophosphate => 5-Fluorouridine diphosphate. ATP + 5-Fluorouridine monophosphate <=> ADP + 5-Fluorouridine diphosphate (R11891, EC 2.7.4.14). Catalysed by UMP-CMP kinase: CMPK1 (108290301).
  5-Fluorouridine diphosphate => 5-Fluorodeoxyuridine diphosphate. 5-Fluorodeoxyuridine diphosphate + Thioredoxin disulfide + H2O <=> 5-Fluorouridine diphosphate + Thioredoxin (R11893, EC 1.17.4.1). Catalysed by ribonucleoside-diphosphate reductase subunit M1: RRM1 (108307499); ribonucleoside-diphosphate reductase subunit M2: RRM2 (108302051), RRM2B (108304652).
  5-Fluorodeoxyuridine diphosphate => 5-Fluorodeoxyuridine triphosphate. ATP + 5-Fluorodeoxyuridine diphosphate <=> ADP + 5-Fluorodeoxyuridine triphosphate (R11895, EC 2.7.4.6). Catalysed by nucleoside-diphosphate kinase: NME7 (108308334), 108283302, 108284181, 108311244, NME4 (108290858), NME3 (108291008), 108312324, NME6 (108293790).
  5-Fluorodeoxyuridine triphosphate => 5-Fluorodeoxyuridine monophosphate. 5-Fluorodeoxyuridine triphosphate + H2O <=> 5-Fluorodeoxyuridine monophosphate + Diphosphate (R11896, EC 3.6.1.23). Catalysed by dUTP diphosphatase: DUT (108315633).
  5-Fluorodeoxyuridine monophosphate => 5-Fluorodeoxyuridine diphosphate. ATP + 5-Fluorodeoxyuridine monophosphate <=> ADP + 5-Fluorodeoxyuridine diphosphate (R11892, EC 2.7.4.14). Catalysed by UMP-CMP kinase: CMPK1.
  5-Fluorouridine diphosphate => 5-Fluorouridine triphosphate. ATP + 5-Fluorouridine diphosphate <=> ADP + 5-Fluorouridine triphosphate (R11894, EC 2.7.4.6). Catalysed by nucleoside-diphosphate kinase: NME7, 108283302, 108284181, 108311244, NME4, NME3, 108312324, NME6.
  Fluorouracil (JP19/USP/INN) <=> Floxuridine (USP/INN). 5-FU + 2-Deoxy-D-ribose 1-phosphate <=> 5-Fluorodeoxyuridine + Orthophosphate (R08230, EC 2.4.2.4). Catalysed by thymidine phosphorylase: TYMP.
  Floxuridine (USP/INN) => 5-Fluorodeoxyuridine monophosphate. 5-Fluorodeoxyuridine + ATP <=> 5-Fluorodeoxyuridine monophosphate + ADP (R08233, EC 2.7.1.21). Catalysed by thymidine kinase: TK2 (108288867), TK1 (108301754).
  Fluorouracil (JP19/USP/INN) => 5-Fluorouridine monophosphate. 5-FU + 5-Phospho-alpha-D-ribose 1-diphosphate <=> 5-Fluorouridine monophosphate + Diphosphate (R08231, EC 2.4.2.10). Catalysed by uridine monophosphate synthetase: 108294215, 108294219.
  Mercaptopurine (INN) => 6-Thiourate. 6-Mercaptopurine + 2 H2O + 2 Oxygen <=> 6-Thiourate + 2 Hydrogen peroxide (R08235, EC 1.17.3.2). Catalysed by xanthine dehydrogenase/oxidase: XDH (108284957).
  Mercaptopurine (INN) => 6-Methylmercaptopurine. 6-Mercaptopurine + S-Adenosyl-L-methionine <=> 6-Methylmercaptopurine + S-Adenosyl-L-homocysteine (R08236, EC 2.1.1.67). Catalysed by thiopurine S-methyltransferase: TPMT (108299385).
  6-Methylmercaptopurine => 6-Methylthiopurine 5'-monophosphate ribonucleotide. 6-Methylmercaptopurine + 5-Phospho-alpha-D-ribose 1-diphosphate <=> 6-Methylthiopurine 5'-monophosphate ribonucleotide + Diphosphate (R08238, EC 2.4.2.8). Catalysed by hypoxanthine phosphoribosyltransferase: HPRT1 (108291556).
  Mercaptopurine (INN) => 6-Thioinosine-5'-monophosphate. 6-Mercaptopurine + 5-Phospho-alpha-D-ribose 1-diphosphate <=> 6-Thioinosine-5'-monophosphate + Diphosphate (R08237, EC 2.4.2.8). Catalysed by hypoxanthine phosphoribosyltransferase: HPRT1.
  6-Thioinosine-5'-monophosphate => 6-Methylthiopurine 5'-monophosphate ribonucleotide. 6-Thioinosine-5'-monophosphate + S-Adenosyl-L-methionine <=> 6-Methylthiopurine 5'-monophosphate ribonucleotide + S-Adenosyl-L-homocysteine (R08239, EC 2.1.1.67). Catalysed by thiopurine S-methyltransferase: TPMT.
  6-Thioinosine-5'-monophosphate => 6-Thioxanthine 5'-monophosphate. 6-Thioinosine-5'-monophosphate + NAD+ + H2O <=> 6-Thioxanthine 5'-monophosphate + NADH + H+ (R08240, EC 1.1.1.205). Catalysed by IMP dehydrogenase: IMPDH1 (108318460), IMPDH2 (108289036).
  6-Thioxanthine 5'-monophosphate => 6-Thioguanosine monophosphate. 6-Thioxanthine 5'-monophosphate + ATP + L-Glutamine + H2O <=> 6-Thioguanosine monophosphate + AMP + Diphosphate + L-Glutamate (R08244, EC 6.3.5.2). Catalysed by GMP synthase (glutamine-hydrolysing): GMPS (108300224).
  6-Thioguanosine monophosphate => 6-Methylthioguanosine monophosphate. 6-Thioguanosine monophosphate + S-Adenosyl-L-methionine <=> 6-Methylthioguanosine monophosphate + S-Adenosyl-L-homocysteine (R08246, EC 2.1.1.67). Catalysed by thiopurine S-methyltransferase: TPMT.
  6-Mercaptopurine ribonucleoside triphosphate => 6-Thioinosine-5'-monophosphate. 6-Mercaptopurine ribonucleoside triphosphate + H2O <=> 6-Thioinosine-5'-monophosphate + Diphosphate (R08243, EC 3.6.1.66). Catalysed by XTP/dITP diphosphohydrolase: ITPA (108286764).
  Tioguanine (INN) => 6-Thioguanosine monophosphate. Thioguanine + 5-Phospho-alpha-D-ribose 1-diphosphate <=> 6-Thioguanosine monophosphate + Diphosphate (R08245, EC 2.4.2.8). Catalysed by hypoxanthine phosphoribosyltransferase: HPRT1.
  Isoniazid (JP19/USP/INN) => N-Acetylisoniazid. Acetyl-CoA + Isoniazid <=> CoA + N-Acetylisoniazid (R08248, EC 2.3.1.5). Catalysed by arylamine N-acetyltransferase: NAT1 (108311997), 108312024.
  N-Acetylisoniazid => Isonicotinic acid + Acetylhydrazine. N-Acetylisoniazid + H2O <=> Acetylhydrazine + Isonicotinic acid (R08249, EC 3.1.1.1). Catalysed by carboxylesterase 1: 108298171, 108298172.
  Acetylhydrazine => N,N'-Diacetylhydrazine. Acetyl-CoA + Acetylhydrazine <=> CoA + N,N'-Diacetylhydrazine (R08250, EC 2.3.1.5). Catalysed by arylamine N-acetyltransferase: NAT1, 108312024.
  Hydrazine => Acetylhydrazine. Acetyl-CoA + Hydrazine <=> CoA + Acetylhydrazine (R11902, EC 2.3.1.5). Catalysed by arylamine N-acetyltransferase: NAT1, 108312024.
  Acetylhydrazine => Hepatotoxins. Acetylhydrazine + NADPH + H+ + Oxygen <=> Hepatotoxins + NADP+ + H2O (R11904, EC 1.14.14.-). Catalysed by cytochrome P450 family 2 subfamily E1: CYP2E1 (108297222).
  Hepatotoxins => R-S-Glutathione. Hepatotoxins + Glutathione <=> R-S-Glutathione (R11905, EC 2.5.1.18). Catalysed by glutathione S-transferase: MGST3 (108308297), 108281757, 108283122, 108291534, 108294970, 108282243, 108282244, GSTM3 (108283127), 108302705, GSTO2 (108284156), GSTO1 (108284157), MGST1 (108304521), 108314127, 108314132, 108314134, 108314137, MGST2 (108285583); glutathione S-transferase P: GSTP1 (108310189).
  Isoniazid (JP19/USP/INN) => Hydrazine + Isonicotinic acid. Isoniazid + H2O <=> Isonicotinic acid + Hydrazine (R08251, EC 3.1.1.1). Catalysed by carboxylesterase 1: 108298171, 108298172.
  Irinotecan (INN) => SN-38. Irinotecan + H2O <=> SN-38 + 1,4'-Bipiperidine-1'-carboxylic acid (R08255, EC 3.1.1.1). Catalysed by carboxylesterase 1: 108298171, 108298172; carboxylesterase 2: CES2.
  SN-38 => SN38 glucuronide. SN-38 + UDP-glucuronate <=> SN38 glucuronide + UDP (R08259, EC 2.4.1.17). Catalysed by glucuronosyltransferase: 108310640, 108310620, UGT2A1 (108284779), 108284781, 108284782, 108284784, UGT2B17 (108294644), UGT2A3 (108294645), 108294646.
  SN38 glucuronide => SN-38. SN38 glucuronide + H2O <=> SN-38 + D-Glucuronate (R08260, EC 3.2.1.31). Catalysed by beta-glucuronidase: GUSB (108290019).
  Irinotecan <=> APC (R08256, EC 1.14.14.-). Catalysed by cytochrome P450 family 3 subfamily A4: CYP3A4 (108308036).
  Irinotecan => NPC. Irinotecan + 2 [Reduced NADPH---hemoprotein reductase] + 2 Oxygen <=> NPC + Glutaral + 2 [Oxidized NADPH---hemoprotein reductase] + 2 H2O (R08257, EC 1.14.14.-). Catalysed by cytochrome P450 family 3 subfamily A4: CYP3A4.
  NPC => SN-38. NPC + H2O <=> SN-38 + 4-Amino-1-piperidinecarboxylic acid (R08258, EC 3.1.1.1). Catalysed by carboxylesterase 1: 108298171, 108298172; carboxylesterase 2: CES2.
  Isoniazid (JP19/USP/INN) => Isonicotinoyl radical. Isoniazid + Hydrogen peroxide <=> Isonicotinoyl radical + Diimine + 2 H2O (R11906, EC 1.11.2.2). Catalysed by myeloperoxidase: MPO (108312045).

Compounds on the reference map, across all species:
NAD+; NADP+; R-S-Glutathione; 6-Mercaptopurine; 5-Fluorodeoxyuridine monophosphate; 6-Thioinosine-5'-monophosphate; Hydrazine; Fluoroacetate; Azathioprine; Isoniazid; Isonicotinic acid; Acetylhydrazine; N-Acetylisoniazid; Thioguanine; 5-FU; SN-38; SN38 glucuronide; 5-Fluorodeoxyuridine; Capecitabine; Tegafur; 5'-Deoxy-5-fluorouridine; Carmofur; APC; NPC; 6-Thiourate; 6-Methylmercaptopurine; 6-Methylthiopurine 5'-monophosphate ribonucleotide; 6-Mercaptopurine ribonucleoside 5'-diphosphate; 6-Mercaptopurine ribonucleoside triphosphate; 6-Thioxanthine 5'-monophosphate; 6-Thioguanosine monophosphate; 6-Methylthioguanosine monophosphate; 1-Methyl-4-nitroimidazole; N,N'-Diacetylhydrazine; Isonicotinylglycine; Isoniazid pyruvate; Isoniazid alpha-ketoglutaric acid; 5,6-Dihydro-5-fluorouracil; alpha-Fluoro-beta-ureidopropionic acid; alpha-Fluoro-beta-alanine; 5-Fluorouridine; 5-Fluorouridine monophosphate; 5'-Deoxy-5-fluorocytidine; Irinotecan; 5-Fluorouridine diphosphate; 5-Fluorouridine triphosphate; 5-Fluorodeoxyuridine diphosphate; 5-Fluorodeoxyuridine triphosphate; Isonicotinoyl radical; Hepatotoxins; Isonicotinoyl-NAD adduct; Isonicotinoyl-NADP adduct
